Organism: Ectopseudomonas guguanensis. Proteins placed by automatic annotation (unreviewed entries).

Member: glycine hydroxymethyltransferase (EC 2.1.2.1). Genes: glyA (SAMN05216213_101495, A0A1H0L8L1), glyA (SAMN05216213_102287, A0A1H0N9W6), glyA (SAMN05216213_10474, A0A1H0T5Q5)
  (6R)-5,10-methylene-5,6,7,8-tetrahydrofolate + glycine + H2O = (6S)-5,6,7,8-tetrahydrofolate + L-serine [RHEA:15481]
Member: methylenetetrahydrofolate reductase (NADH) (EC 1.5.1.54); methylenetetrahydrofolate reductase [NAD(P)H] (EC 1.5.1.20). Genes: SAMN05216213_105112 (A0A1H0UXC7)
  (6S)-5-methyl-5,6,7,8-tetrahydrofolate + NAD(+) = (6R)-5,10-methylene-5,6,7,8-tetrahydrofolate + NADH + H(+) [RHEA:19821]
Member: methenyltetrahydrofolate cyclohydrolase (EC 3.5.4.9); methylenetetrahydrofolate dehydrogenase (NADP(+)) (EC 1.5.1.5). Genes: folD (SAMN05216213_103199, A0A1H0R7W5), folD (SAMN05216213_11644, A0A1H0XGR5)
  (6R)-5,10-methenyltetrahydrofolate + H2O = (6R)-10-formyltetrahydrofolate + H(+) [RHEA:23700]
  (6R)-5,10-methylene-5,6,7,8-tetrahydrofolate + NADP(+) = (6R)-5,10-methenyltetrahydrofolate + NADPH [RHEA:22812]

Pathway: tetrahydrofolate interconversion (one-carbon metabolism) in Ectopseudomonas guguanensis.
